# Coenzyme metabolism > iron-sulfur cluster assembly machinery > mitochondrial ISC system > transfer phase > assembly factor (IBA57)

Organism: Carpinus fangiana
Source: MapMan bin assignment (PLAZA 5.0)

Genes assigned to this bin (1):
- Cfa023844

Identifier: 7.11.2.2.4
Parent bin: Coenzyme metabolism > iron-sulfur cluster assembly machinery > mitochondrial ISC system > transfer phase
